A KEGG organism pathway
Organism: Epidermidibacterium keratini (Prokaryotes > Bacteria > Actinomycetota > Epidermidibacterium)
Genes are placed on KEGG's reference pathway by orthology. The organism may not use every step.

[Reaction sequence 1]
(1) Propanoyl-CoA => (S)-Methylmalonyl-CoA. ATP + Propanoyl-CoA + HCO3- <=> ADP + Orthophosphate + (S)-Methylmalonyl-CoA (R01859, EC 6.4.1.3). Catalysed by acetyl-CoA/propionyl-CoA/long-chain acyl-CoA carboxylase, biotin carboxylase, biotin carboxyl carrier protein: EK0264_15245; acetyl-CoA/propionyl-CoA carboxylase carboxyl transferase subunit: EK0264_02570; propionyl-CoA/long-chain acyl-CoA carboxylase carboxyl transferase subunit: EK0264_15260; acyl-CoA carboxylase epsilon subunit: EK0264_15255.
(2) (S)-Methylmalonyl-CoA <=> (R)-Methylmalonyl-CoA. (R)-Methylmalonyl-CoA <=> (S)-Methylmalonyl-CoA (R02765, EC 5.1.99.1). Catalysed by methylmalonyl-CoA/ethylmalonyl-CoA epimerase: mce (EK0264_16520).
(3) (R)-Methylmalonyl-CoA <=> Succinyl-CoA (R00833, EC 5.4.99.2). Catalysed by methylmalonyl-CoA mutase: EK0264_02605, scpA (EK0264_02610).

[Further reactions]
  Propanoyl-CoA <=> Propenoyl-CoA. Propanoyl-CoA + Oxygen <=> Propenoyl-CoA + Hydrogen peroxide (R12356, EC 1.3.3.6). Catalysed by acyl-CoA oxidase: EK0264_18075.
  Propenoyl-CoA <=> 3-Hydroxypropionyl-CoA. 3-Hydroxypropionyl-CoA <=> Propenoyl-CoA + H2O (R03045, EC 4.2.1.17). Catalysed by enoyl-CoA hydratase: EK0264_06175, EK0264_16685, EK0264_11445.
  Propanoyl-CoA <=> Propionyladenylate. Propionyladenylate + CoA <=> AMP + Propanoyl-CoA (R00926, EC 6.2.1.1). Catalysed by acetyl-CoA synthetase: acs (EK0264_07355), EK0264_16015, EK0264_02390.
  Propionyladenylate <=> Propanoate. ATP + Propanoate <=> Diphosphate + Propionyladenylate (R01354, EC 6.2.1.1). Catalysed by acetyl-CoA synthetase: acs, EK0264_16015, EK0264_02390.
  Propanoate <=> Propanoyl-CoA. ATP + Propanoate + CoA <=> ADP + Orthophosphate + Propanoyl-CoA (R00920, EC 6.2.1.13). Catalysed by acetate---CoA ligase (ADP-forming): EK0264_06170, EK0264_13965.
  Thiamin diphosphate + 2-Oxobutanoate => 2-(alpha-Hydroxypropyl)thiamine diphosphate. 2-Oxobutanoate + Thiamin diphosphate <=> 2-(alpha-Hydroxypropyl)thiamine diphosphate + CO2 (R10996, EC 1.2.4.4). Catalysed by 2-oxoisovalerate dehydrogenase E1 component subunit alpha: pdhA (EK0264_04265); 2-oxoisovalerate dehydrogenase E1 component subunit beta: EK0264_04260.
  2-(alpha-Hydroxypropyl)thiamine diphosphate + Enzyme N6-(lipoyl)lysine <=> Enzyme N6-(S-propyldihydrolipoyl)lysine + Thiamin diphosphate (R10997, EC 1.2.4.4). Catalysed by 2-oxoisovalerate dehydrogenase E1 component subunit alpha: pdhA; 2-oxoisovalerate dehydrogenase E1 component subunit beta: EK0264_04260.
  Enzyme N6-(S-propyldihydrolipoyl)lysine => Enzyme N6-(dihydrolipoyl)lysine + Propanoyl-CoA. Propanoyl-CoA + Enzyme N6-(dihydrolipoyl)lysine <=> CoA + Enzyme N6-(S-propyldihydrolipoyl)lysine (R10998, EC 2.3.1.168). Catalysed by 2-oxoisovalerate dehydrogenase E2 component (dihydrolipoyl transacylase): EK0264_04255.
  Enzyme N6-(dihydrolipoyl)lysine => Enzyme N6-(lipoyl)lysine. Enzyme N6-(dihydrolipoyl)lysine + NAD+ <=> Enzyme N6-(lipoyl)lysine + NADH + H+ (R07618, EC 1.8.1.4). Catalysed by dihydrolipoyl dehydrogenase: lpdA (EK0264_02340).
  beta-Alanine <=> 3-Oxopropanoate. beta-Alanine + 2-Oxoglutarate <=> 3-Oxopropanoate + L-Glutamate (R00908, EC 2.6.1.19). Catalysed by 4-aminobutyrate aminotransferase: EK0264_18350.
  Acetyl-CoA => Malonyl-CoA. ATP + Acetyl-CoA + HCO3- <=> ADP + Orthophosphate + Malonyl-CoA (R00742, EC 6.4.1.2). Catalysed by acetyl-CoA carboxylase biotin carboxyl carrier protein: EK0264_16115; acetyl-CoA/propionyl-CoA/long-chain acyl-CoA carboxylase, biotin carboxylase, biotin carboxyl carrier protein: EK0264_15245; acetyl-CoA/propionyl-CoA carboxylase carboxyl transferase subunit: EK0264_02570.
  Succinate <=> Succinyl-CoA. ATP + Succinate + CoA <=> ADP + Orthophosphate + Succinyl-CoA (R00405, EC 6.2.1.5). Catalysed by succinyl-CoA synthetase alpha subunit: sucD (EK0264_14915); succinyl-CoA synthetase beta subunit: sucC (EK0264_14910).

Name of this pathway: Propanoate metabolism - Epidermidibacterium keratini
KEGG pathway eke00640
Class: Metabolism > Carbohydrate metabolism

[Modules complete in this genome]
  Propanoyl-CoA metabolism, propanoyl-CoA => succinyl-CoA (M00741)
